# Weizmannia sp. WK01

Carbohydrate-active enzymes of this genome, by CAZy family (locus or protein name [GenBank protein]).
Taxonomy ID: 2984845
Lineage: cellular organisms; Bacteria; Bacillati; Bacillota; Bacilli; Caryophanales; Bacillaceae; Heyndrickxia; unclassified Heyndrickxia
Glycoside Hydrolases (GH) in 38 proteins; GlycosylTransferases (GT) in 22 proteins; Carbohydrate Esterases (CE) in 7 proteins; Carbohydrate-Binding Modules (CBM) in 14 proteins

GH1 (2): OF158_06435 (fragment) [UYT06034.1]; OF158_03515 [UYT05492.1]
GH3 (1): OF158_15085 [UYT04434.1]
GH4 (2): OF158_15820 [UYT04565.1]; OF158_14865 [UYT04394.1]
GH13 (4): OF158_16475 [UYT04669.1]; OF158_17160 [UYT04803.1]; OF158_16430 [UYT04662.1]; OF158_01775 (TreC) [UYT05169.1]
GH15 (1): OF158_08395 [UYT06397.1]
GH23 (1): OF158_05330 [UYT05829.1]
GH25 (1): OF158_12765 [UYT04023.1]
GH25+CBM50+CBM50 (2): OF158_01125 [UYT05050.1]; OF158_01410 [UYT05101.1]
GH31 (2): OF158_02655 (YicI) [UYT05331.1]; OF158_03325 [UYT05457.1]
GH36 (1): OF158_04065 [UYT05597.1]
GH42 (1): OF158_03135 [UYT05421.1]
GH53 (1): OF158_12845 (fragment) [UYT04037.1]
GH53+GH53 (1): OF158_02985 [UYT05394.1]
GH65 (3): OF158_16470 [UYT04668.1]; OF158_05650 [UYT05886.1]; OF158_03555 [UYT05500.1]
GH73 (1): OF158_02755 [UYT05351.1]
GH170 (2): OF158_13585 [UYT04151.1]; OF158_03080 [UYT05410.1]
GH171 (1): OF158_15100 [UYT04437.1]
GH172 (2): OF158_15520 (fragment) [UYT04516.1]; OF158_15510 (fragment) [UYT04514.1]
GHnc (5): OF158_01365 [UYT05092.1]; OF158_01080 [UYT05041.1]; OF158_08790 [UYT03310.1]; OF158_03105 [UYT05415.1]; OF158_07900 [UYT06306.1]
GT1 (2): OF158_02615 (fragment) [UYT05324.1]; OF158_02620 (fragment) [UYT05325.1]
GT2 (5): OF158_16175 [UYT04627.1]; OF158_12320 [UYT03947.1]; OF158_02375 [UYT05280.1]; OF158_01860 [UYT05184.1]; OF158_04645 [UYT05698.1]
GT4 (2): OF158_09155 (BshA) [UYT03377.1]; OF158_04715 [UYT05711.1]
GT5 (1): OF158_08375 (GlgA) [UYT06393.1]
GT8 (1): OF158_17105 [UYT04792.1]
GT26 (1): OF158_03580 [UYT05505.1]
GT28 (3): OF158_12735 [UYT04018.1]; OF158_12755 [UYT06545.1]; OF158_06230 (MurG) [UYT05998.1]
GT35 (1): OF158_13830 [UYT04199.1]
GT51 (3): OF158_16835 [UYT04740.1]; OF158_09090 [UYT03365.1]; OF158_12995 [UYT04063.1]
GT119 (3): OF158_06035 [UYT05961.1]; OF158_06225 (SpovE) [UYT05997.1]; OF158_12690 [UYT06544.1]
CE4 (5): OF158_14125 (PdaA) [UYT04255.1]; OF158_00860 [UYT05014.1]; OF158_12730 [UYT04017.1]; OF158_12190 [UYT03926.1]; OF158_07090 [UYT06494.1]
CE9 (1): OF158_04265 (NagA) [UYT05632.1]
CE14 (1): OF158_09160 (Bshb1) [UYT03378.1]
CBM34+GH13 (1): OF158_16435 [UYT04663.1]
CBM50 (5): OF158_09430 [UYT03431.1]; OF158_10900 [UYT03704.1]; OF158_08740 [UYT03300.1]; OF158_14250 [UYT04279.1]; OF158_06275 [UYT06007.1]
CBM50+CBM50 (1): OF158_07620 [UYT06260.1]
CBM50+CBM50+CBM50 (1): OF158_15145 [UYT04446.1]
CBM50+CBM50+CBM50+CBM50 (1): OF158_04280 [UYT05635.1]
CBM50+CBM50+CBM50+GH18 (1): OF158_09605 [UYT03463.1]
CBM50+CBM50+GH18 (1): OF158_00400 [UYT04935.1]
CBMnc+GH13 (1): OF158_08390 (GlgB) [UYT06396.1]